Fatty acid biosynthesis - Poecilia formosa (Amazon molly)
KEGG pathway pfor00061
Organism: Poecilia formosa (Amazon molly) (Eukaryotes > Animals > Fishes > other Teleostei)
Genes are placed on KEGG's reference pathway by orthology. The organism may not use every step.
Class: Metabolism > Lipid metabolism

## Fatty acid biosynthesis, elongation (module M00083, complete in this genome)
1. Acetyl-[acyl-carrier protein] + Malonyl-[acyl-carrier protein] => Acetoacetyl-[acp]. Acetyl-[acyl-carrier protein] + Malonyl-[acyl-carrier protein] <=> Acetoacetyl-[acp] + CO2 + Acyl-carrier protein (R04355, EC 2.3.1.179, 2.3.1.85). Catalysed by fatty acid synthase, animal type: fasn (103142568); 3-oxoacyl-[acyl-carrier-protein] synthase II: oxsm (103142398).
2. Acetoacetyl-[acp] <=> (3R)-3-Hydroxybutanoyl-[acyl-carrier protein]. (3R)-3-Hydroxybutanoyl-[acyl-carrier protein] + NADP+ <=> Acetoacetyl-[acp] + NADPH + H+ (R04533, EC 2.3.1.85, 1.1.1.-). Catalysed by fatty acid synthase, animal type: fasn; carbonyl reductase 4 / 3-oxoacyl-[acyl-carrier protein] reductase beta subunit: cbr4 (103137137).
3. (3R)-3-Hydroxybutanoyl-[acyl-carrier protein] <=> But-2-enoyl-[acyl-carrier protein]. (3R)-3-Hydroxybutanoyl-[acyl-carrier protein] <=> But-2-enoyl-[acyl-carrier protein] + H2O (R04428, EC 2.3.1.85). Catalysed by fatty acid synthase, animal type: fasn.
4. But-2-enoyl-[acyl-carrier protein] <=> Butyryl-[acp]. Butyryl-[acp] + NADP+ <=> But-2-enoyl-[acyl-carrier protein] + NADPH + H+ (R04430, EC 2.3.1.85, 1.3.1.-). Catalysed by fatty acid synthase, animal type: fasn; mitochondrial enoyl-[acyl-carrier protein] reductase / trans-2-enoyl-CoA reductase: mecr (103141562).
5. Butyryl-[acp] + Malonyl-[acyl-carrier protein] => 3-Oxohexanoyl-[acp]. Butyryl-[acp] + Malonyl-[acyl-carrier protein] <=> 3-Oxohexanoyl-[acp] + CO2 + Acyl-carrier protein (R04952, EC 2.3.1.179, 2.3.1.85). Catalysed by fatty acid synthase, animal type: fasn; 3-oxoacyl-[acyl-carrier-protein] synthase II: oxsm.
6. 3-Oxohexanoyl-[acp] <=> (3R)-3-Hydroxyhexanoyl-[acyl-carrier protein]. (3R)-3-Hydroxyhexanoyl-[acyl-carrier protein] + NADP+ <=> 3-Oxohexanoyl-[acp] + NADPH + H+ (R04953, EC 2.3.1.85, 1.1.1.-). Catalysed by fatty acid synthase, animal type: fasn; carbonyl reductase 4 / 3-oxoacyl-[acyl-carrier protein] reductase beta subunit: cbr4.
7. (3R)-3-Hydroxyhexanoyl-[acyl-carrier protein] <=> trans-Hex-2-enoyl-[acp]. (3R)-3-Hydroxyhexanoyl-[acyl-carrier protein] <=> trans-Hex-2-enoyl-[acp] + H2O (R04954, EC 2.3.1.85). Catalysed by fatty acid synthase, animal type: fasn.
8. trans-Hex-2-enoyl-[acp] <=> Hexanoyl-[acp]. Hexanoyl-[acp] + NADP+ <=> trans-Hex-2-enoyl-[acp] + NADPH + H+ (R04956, EC 2.3.1.85, 1.3.1.-). Catalysed by fatty acid synthase, animal type: fasn; mitochondrial enoyl-[acyl-carrier protein] reductase / trans-2-enoyl-CoA reductase: mecr.
9. Hexanoyl-[acp] + Malonyl-[acyl-carrier protein] => 3-Oxooctanoyl-[acp]. Hexanoyl-[acp] + Malonyl-[acyl-carrier protein] <=> 3-Oxooctanoyl-[acp] + CO2 + Acyl-carrier protein (R04957, EC 2.3.1.179, 2.3.1.85). Catalysed by fatty acid synthase, animal type: fasn; 3-oxoacyl-[acyl-carrier-protein] synthase II: oxsm.
10. 3-Oxooctanoyl-[acp] <=> (3R)-3-Hydroxyoctanoyl-[acyl-carrier protein]. (3R)-3-Hydroxyoctanoyl-[acyl-carrier protein] + NADP+ <=> 3-Oxooctanoyl-[acp] + NADPH + H+ (R04536, EC 2.3.1.85, 1.1.1.-). Catalysed by fatty acid synthase, animal type: fasn; carbonyl reductase 4 / 3-oxoacyl-[acyl-carrier protein] reductase beta subunit: cbr4.
11. (3R)-3-Hydroxyoctanoyl-[acyl-carrier protein] <=> trans-Oct-2-enoyl-[acp]. (3R)-3-Hydroxyoctanoyl-[acyl-carrier protein] <=> trans-Oct-2-enoyl-[acp] + H2O (R04537, EC 2.3.1.85). Catalysed by fatty acid synthase, animal type: fasn.
12. trans-Oct-2-enoyl-[acp] <=> Octanoyl-[acp]. Octanoyl-[acp] + NADP+ <=> trans-Oct-2-enoyl-[acp] + NADPH + H+ (R04959, EC 2.3.1.85, 1.3.1.-). Catalysed by fatty acid synthase, animal type: fasn; mitochondrial enoyl-[acyl-carrier protein] reductase / trans-2-enoyl-CoA reductase: mecr.
13. Octanoyl-[acp] + Malonyl-[acyl-carrier protein] => 3-Oxodecanoyl-[acp]. Octanoyl-[acp] + Malonyl-[acyl-carrier protein] <=> 3-Oxodecanoyl-[acp] + CO2 + Acyl-carrier protein (R04960, EC 2.3.1.179, 2.3.1.85). Catalysed by fatty acid synthase, animal type: fasn; 3-oxoacyl-[acyl-carrier-protein] synthase II: oxsm.
14. 3-Oxodecanoyl-[acp] <=> (3R)-3-Hydroxydecanoyl-[acyl-carrier protein]. (3R)-3-Hydroxydecanoyl-[acyl-carrier protein] + NADP+ <=> 3-Oxodecanoyl-[acp] + NADPH (R04534, EC 2.3.1.85, 1.1.1.-). Catalysed by fatty acid synthase, animal type: fasn; carbonyl reductase 4 / 3-oxoacyl-[acyl-carrier protein] reductase beta subunit: cbr4.
15. (3R)-3-Hydroxydecanoyl-[acyl-carrier protein] <=> trans-Dec-2-enoyl-[acp]. (3R)-3-Hydroxydecanoyl-[acyl-carrier protein] <=> trans-Dec-2-enoyl-[acp] + H2O (R04535, EC 2.3.1.85). Catalysed by fatty acid synthase, animal type: fasn.
16. trans-Dec-2-enoyl-[acp] <=> Decanoyl-[acp]. Decanoyl-[acp] + NADP+ <=> trans-Dec-2-enoyl-[acp] + NADPH + H+ (R04962, EC 2.3.1.85, 1.3.1.-). Catalysed by fatty acid synthase, animal type: fasn; mitochondrial enoyl-[acyl-carrier protein] reductase / trans-2-enoyl-CoA reductase: mecr.
17. Decanoyl-[acp] + Malonyl-[acyl-carrier protein] => 3-Oxododecanoyl-[acp]. Decanoyl-[acp] + Malonyl-[acyl-carrier protein] <=> 3-Oxododecanoyl-[acp] + CO2 + Acyl-carrier protein (R04963, EC 2.3.1.179, 2.3.1.85). Catalysed by fatty acid synthase, animal type: fasn; 3-oxoacyl-[acyl-carrier-protein] synthase II: oxsm.
18. 3-Oxododecanoyl-[acp] <=> (3R)-3-Hydroxydodecanoyl-[acyl-carrier protein]. (3R)-3-Hydroxydodecanoyl-[acyl-carrier protein] + NADP+ <=> 3-Oxododecanoyl-[acp] + NADPH + H+ (R04964, EC 2.3.1.85, 1.1.1.-). Catalysed by fatty acid synthase, animal type: fasn; carbonyl reductase 4 / 3-oxoacyl-[acyl-carrier protein] reductase beta subunit: cbr4.
19. (3R)-3-Hydroxydodecanoyl-[acyl-carrier protein] <=> trans-Dodec-2-enoyl-[acp]. (3R)-3-Hydroxydodecanoyl-[acyl-carrier protein] <=> trans-Dodec-2-enoyl-[acp] + H2O (R04965, EC 2.3.1.85). Catalysed by fatty acid synthase, animal type: fasn.
20. trans-Dodec-2-enoyl-[acp] <=> Dodecanoyl-[acyl-carrier protein]. Dodecanoyl-[acyl-carrier protein] + NADP+ <=> trans-Dodec-2-enoyl-[acp] + NADPH + H+ (R04725, EC 2.3.1.85, 1.3.1.-). Catalysed by fatty acid synthase, animal type: fasn; mitochondrial enoyl-[acyl-carrier protein] reductase / trans-2-enoyl-CoA reductase: mecr.
21. Dodecanoyl-[acyl-carrier protein] + Malonyl-[acyl-carrier protein] => 3-Oxotetradecanoyl-[acp]. Dodecanoyl-[acyl-carrier protein] + Malonyl-[acyl-carrier protein] <=> 3-Oxotetradecanoyl-[acp] + CO2 + Acyl-carrier protein (R04726, EC 2.3.1.179, 2.3.1.85). Catalysed by fatty acid synthase, animal type: fasn; 3-oxoacyl-[acyl-carrier-protein] synthase II: oxsm.
22. 3-Oxotetradecanoyl-[acp] <=> (3R)-3-Hydroxytetradecanoyl-[acyl-carrier protein]. (3R)-3-Hydroxytetradecanoyl-[acyl-carrier protein] + NADP+ <=> 3-Oxotetradecanoyl-[acp] + NADPH + H+ (R04566, EC 2.3.1.85, 1.1.1.-). Catalysed by fatty acid synthase, animal type: fasn; carbonyl reductase 4 / 3-oxoacyl-[acyl-carrier protein] reductase beta subunit: cbr4.
23. (3R)-3-Hydroxytetradecanoyl-[acyl-carrier protein] <=> trans-Tetradec-2-enoyl-[acp]. (3R)-3-Hydroxytetradecanoyl-[acyl-carrier protein] <=> trans-Tetradec-2-enoyl-[acp] + H2O (R04568, EC 2.3.1.85). Catalysed by fatty acid synthase, animal type: fasn.
24. trans-Tetradec-2-enoyl-[acp] <=> Tetradecanoyl-[acp]. Tetradecanoyl-[acp] + NADP+ <=> trans-Tetradec-2-enoyl-[acp] + NADPH + H+ (R04967, EC 2.3.1.85, 1.3.1.-). Catalysed by fatty acid synthase, animal type: fasn; mitochondrial enoyl-[acyl-carrier protein] reductase / trans-2-enoyl-CoA reductase: mecr.
25. Tetradecanoyl-[acp] + Malonyl-[acyl-carrier protein] => 3-Oxohexadecanoyl-[acp]. Tetradecanoyl-[acp] + Malonyl-[acyl-carrier protein] <=> 3-Oxohexadecanoyl-[acp] + CO2 + Acyl-carrier protein (R04968, EC 2.3.1.179, 2.3.1.85). Catalysed by fatty acid synthase, animal type: fasn; 3-oxoacyl-[acyl-carrier-protein] synthase II: oxsm.
26. 3-Oxohexadecanoyl-[acp] <=> (3R)-3-Hydroxypalmitoyl-[acyl-carrier protein]. (3R)-3-Hydroxypalmitoyl-[acyl-carrier protein] + NADP+ <=> 3-Oxohexadecanoyl-[acp] + NADPH + H+ (R04543, EC 2.3.1.85, 1.1.1.-). Catalysed by fatty acid synthase, animal type: fasn; carbonyl reductase 4 / 3-oxoacyl-[acyl-carrier protein] reductase beta subunit: cbr4.
27. (3R)-3-Hydroxypalmitoyl-[acyl-carrier protein] <=> trans-Hexadec-2-enoyl-[acp]. (3R)-3-Hydroxypalmitoyl-[acyl-carrier protein] <=> trans-Hexadec-2-enoyl-[acp] + H2O (R04544, EC 2.3.1.85). Catalysed by fatty acid synthase, animal type: fasn.
28. trans-Hexadec-2-enoyl-[acp] <=> Hexadecanoyl-[acp]. Hexadecanoyl-[acp] + NADP+ <=> trans-Hexadec-2-enoyl-[acp] + NADPH + H+ (R04970, EC 2.3.1.85, 1.3.1.-). Catalysed by fatty acid synthase, animal type: fasn; mitochondrial enoyl-[acyl-carrier protein] reductase / trans-2-enoyl-CoA reductase: mecr.

## Fatty acid biosynthesis, initiation (module M00082, complete in this genome)
1. Acetyl-CoA <=> Malonyl-CoA. ATP + Acetyl-CoA + HCO3- <=> ADP + Orthophosphate + Malonyl-CoA (R00742, EC 6.4.1.2). Catalysed by acetyl-CoA carboxylase / biotin carboxylase 2: acacb (103142895); acetyl-CoA carboxylase / biotin carboxylase 1: acaca (103133933).
2. Malonyl-CoA => Malonyl-[acyl-carrier protein]. Malonyl-CoA + Acyl-carrier protein <=> CoA + Malonyl-[acyl-carrier protein] (R01626, EC 2.3.1.39, 2.3.1.85). Catalysed by [acyl-carrier-protein] S-malonyltransferase: mcat (103156930); fatty acid synthase, animal type: fasn.
3. From the substrate of step 1: Acetyl-CoA => Acetyl-[acyl-carrier protein]. Acetyl-CoA + Acyl-carrier protein <=> CoA + Acetyl-[acyl-carrier protein] (R01624, EC 2.3.1.85). Catalysed by fatty acid synthase, animal type: fasn.
4. Acetyl-[acyl-carrier protein] + Malonyl-[acyl-carrier protein] => Acetoacetyl-[acp]. Reaction R04355 (fasn, oxsm), as in step 1 of module M00083.

## Further reactions
  Hexadecanoic acid => Palmitoyl-CoA. ATP + Hexadecanoic acid + CoA <=> AMP + Palmitoyl-CoA + Diphosphate (R01280, EC 6.2.1.3). Catalysed by long-chain-fatty-acid---CoA ligase: acsl1a (103137816), 103151705, acsl5 (103151771), acsl3a (103145233), acsl6 (103152202), acsl2 (103145801), acsl4a (103139938), acsl3b (103148966); long-chain-fatty-acid---CoA ligase: 103141998, acsbg2 (103137262).
  Acyl-[acyl-carrier protein] + Malonyl-[acyl-carrier protein] => 3-Oxoacyl-[acyl-carrier protein]. Acyl-[acyl-carrier protein] + Malonyl-[acyl-carrier protein] <=> 3-Oxoacyl-[acyl-carrier protein] + CO2 + Acyl-carrier protein (R02768, EC 2.3.1.179). Catalysed by 3-oxoacyl-[acyl-carrier-protein] synthase II: oxsm.
  3-Oxoacyl-[acyl-carrier protein] <=> (3R)-3-Hydroxyacyl-[acyl-carrier protein]. (3R)-3-Hydroxyacyl-[acyl-carrier protein] + NADP+ <=> 3-Oxoacyl-[acyl-carrier protein] + NADPH + H+ (R02767, EC 1.1.1.-). Catalysed by carbonyl reductase 4 / 3-oxoacyl-[acyl-carrier protein] reductase beta subunit: cbr4.
  trans-2,3-Dehydroacyl-[acyl-carrier protein] <=> Acyl-[acyl-carrier protein]. Acyl-[acyl-carrier protein] + NADP+ <=> trans-2,3-Dehydroacyl-[acyl-carrier protein] + NADPH + H+ (R01404, EC 1.3.1.-). Catalysed by fatty acid synthase, animal type: fasn; mitochondrial enoyl-[acyl-carrier protein] reductase / trans-2-enoyl-CoA reductase: mecr.
  Hexadecanoyl-[acp] + Malonyl-[acyl-carrier protein] => 3-Oxostearoyl-[acp]. Hexadecanoyl-[acp] + Malonyl-[acyl-carrier protein] <=> 3-Oxostearoyl-[acp] + Acyl-carrier protein + CO2 (R07762, EC 2.3.1.179). Catalysed by 3-oxoacyl-[acyl-carrier-protein] synthase II: oxsm.
  Octanoyl-[acp] => Octanoic acid. Octanoyl-[acp] + H2O <=> Acyl-carrier protein + Octanoic acid (R08157, EC 3.1.2.21). Catalysed by medium-chain acyl-[acyl-carrier-protein] hydrolase: olah (103143486).
  Decanoyl-[acp] => Decanoic acid. Decanoyl-[acp] + H2O <=> Acyl-carrier protein + Decanoic acid (R08158, EC 3.1.2.21). Catalysed by medium-chain acyl-[acyl-carrier-protein] hydrolase: olah.
  Dodecanoyl-[acyl-carrier protein] => Dodecanoic acid. Dodecanoyl-[acyl-carrier protein] + H2O <=> Acyl-carrier protein + Dodecanoic acid (R04014, EC 3.1.2.21). Catalysed by medium-chain acyl-[acyl-carrier-protein] hydrolase: olah.
  Tetradecanoyl-[acp] => Tetradecanoic acid. Tetradecanoyl-[acp] + H2O <=> Acyl-carrier protein + Tetradecanoic acid (R08159, EC 3.1.2.14). Catalysed by fatty acid synthase, animal type: fasn.
  Hexadecanoyl-[acp] => Hexadecanoic acid. Hexadecanoyl-[acp] + H2O <=> Acyl-carrier protein + Hexadecanoic acid (R01706, EC 2.3.1.85). Catalysed by fatty acid synthase, animal type: fasn.
  Malonyl-CoA + Acetyl-CoA => Long-chain fatty acid. Acetyl-CoA + n Malonyl-CoA + 2n NADPH + 2n H+ <=> Long-chain fatty acid + n CO2 + 2n NADP+ + (n+1) CoA + n H2O (R05188, EC 2.3.1.85). Catalysed by fatty acid synthase, animal type: fasn.
  Long-chain fatty acid => Long-chain acyl-CoA. ATP + Long-chain fatty acid + CoA <=> AMP + Diphosphate + Long-chain acyl-CoA (R00390, EC 6.2.1.3). Catalysed by long-chain-fatty-acid---CoA ligase: acsl1a, 103151705, acsl5, acsl3a, acsl6, acsl2, acsl4a, acsl3b; long-chain-fatty-acid---CoA ligase: 103141998, acsbg2.
  Malonate => Malonyl-CoA. ATP + Malonate + CoA <=> AMP + Diphosphate + Malonyl-CoA (R12300, EC 6.2.1.76, 6.2.1.-). Catalysed by malonyl-CoA/methylmalonyl-CoA synthetase: acsf3 (103139337).
  Long-chain acyl-[acyl-carrier protein] => Long-chain fatty acid. Long-chain acyl-[acyl-carrier protein] + H2O <=> Acyl-carrier protein + Long-chain fatty acid (R12329, EC 3.1.2.21). Catalysed by medium-chain acyl-[acyl-carrier-protein] hydrolase: olah.

## Other genes on the map
  hsd17b8 (103146399): estradiol 17-beta-dehydrogenase 8 [K13370; EC 1.1.1.62, 1.1.1.239]

## Compounds on the reference map, across all species
Acetyl-CoA; Malonyl-CoA; Palmitoyl-CoA; Acyl-[acyl-carrier protein]; Acyl-carrier protein; Hexadecanoic acid; Malonate; Long-chain fatty acid; 3-Oxoacyl-[acyl-carrier protein]; trans-2,3-Dehydroacyl-[acyl-carrier protein]; (9Z)-Octadecenoic acid; Oleoyl-[acyl-carrier protein]; Malonyl-[acyl-carrier protein]; (3R)-3-Hydroxyacyl-[acyl-carrier protein]; Octadecanoic acid; Decanoic acid; Dodecanoic acid; Long-chain acyl-CoA; Acetyl-[acyl-carrier protein]; Octadecanoyl-[acyl-carrier protein]; cis-Dec-3-enoyl-[acp]; But-2-enoyl-[acyl-carrier protein]; (3R)-3-Hydroxybutanoyl-[acyl-carrier protein]; (3R)-3-Hydroxydecanoyl-[acyl-carrier protein]; (3R)-3-Hydroxyoctanoyl-[acyl-carrier protein]; (3R)-3-Hydroxypalmitoyl-[acyl-carrier protein]; (3R)-3-Hydroxytetradecanoyl-[acyl-carrier protein]; Dodecanoyl-[acyl-carrier protein]; Acetoacetyl-[acp]; Butyryl-[acp]; 3-Oxohexanoyl-[acp]; (3R)-3-Hydroxyhexanoyl-[acyl-carrier protein]; trans-Hex-2-enoyl-[acp]; Hexanoyl-[acp]; 3-Oxooctanoyl-[acp]; trans-Oct-2-enoyl-[acp]; Octanoyl-[acp]; 3-Oxodecanoyl-[acp]; trans-Dec-2-enoyl-[acp]; Decanoyl-[acp]; 3-Oxododecanoyl-[acp]; (3R)-3-Hydroxydodecanoyl-[acyl-carrier protein]; trans-Dodec-2-enoyl-[acp]; 3-Oxotetradecanoyl-[acp]; trans-Tetradec-2-enoyl-[acp]; Tetradecanoyl-[acp]; 3-Oxohexadecanoyl-[acp]; trans-Hexadec-2-enoyl-[acp]; Hexadecanoyl-[acp]; Octanoic acid; Tetradecanoic acid; (9Z)-Hexadecenoic acid; 3-Oxostearoyl-[acp]; (3R)-3-Hydroxyoctadecanoyl-[acyl-carrier protein]; (2E)-Octadecenoyl-[acp]; Hexadecenoyl-[acyl-carrier protein]; Long-chain acyl-[acyl-carrier protein]; n-7 Unsaturated acyl-[acyl-carrier protein]

## Modules complete in this genome
  beta-Oxidation, acyl-CoA synthesis (M00086)
  Fatty acid biosynthesis, initiation (M00082)
  Fatty acid biosynthesis, elongation (M00083)

## Related pathways
  Citrate cycle (TCA cycle); Fatty acid elongation; Fatty acid degradation; beta-Alanine metabolism; Glycerolipid metabolism; Glycerophospholipid metabolism; Pyruvate metabolism; Lipoic acid metabolism
